Gut microbiome atlas model msp_1367: Amino sugar and nucleotide sugar metabolism
Organism: unclassified Anaeroplasmataceae (metagenomic species pangenome msp_1367)
14 reactions.
The model file names no subsystems; reactions are grouped by the subsystem or pathway that their identifiers have in BiGG, VMH, KEGG or MetaCyc, so a group may be only a fragment of its pathway.

- H2O + Chitobiose -> 2 N-Acetyl-D-glucosamine in the cytosol. Hexosaminidase (EC 3.2.1.52), no gene assigned.
- N-Acetyl-D-glucosamine <-> N-Acetyl-D-mannosamine in the cytosol. N-Acyl-D-glucosamine 2-epimerase (EC 5.1.3.8), no gene assigned.
- CTP + Neu5Ac -> PPi + CMP-N-acetylneuraminate in the cytosol. CTP:N-acylneuraminate cytidylyltransferase (EC 2.7.7.43), no gene assigned.
- H2O + N-Acetyl-D-glucosamine 6-phosphate -> Acetate + D-Glucosamine phosphate in the cytosol. N-Acetyl-D-glucosamine-6-phosphate amidohydrolase (EC 3.5.1.25), no gene assigned.
- H2O + D-Glucosamine phosphate <-> NH3 + D-fructose-6-phosphate in the cytosol. D-Glucosamine-6-phosphate ketol-isomerase(deaminating) (EC 3.5.99.6), no gene assigned.
- D-Glucosamine1-phosphate <-> D-Glucosamine phosphate in the cytosol. D-Glucosamine 1-phosphate 1,6-phosphomutase (EC 5.4.2.10, 5.4.2.2), no gene assigned.
- CTP + NeuNGc -> PPi + CMP-NeuNGc in the cytosol. CTP:N-acylneuraminate cytidylyltransferase (EC 2.7.7.43), no gene assigned.
- Acetyl-CoA + D-Glucosamine1-phosphate -> CoA + H+ + N-Acetyl-D-glucosamine1-phosphate in the cytosol. Acetyl-CoA:D-glucosamine-1-phosphate N-acetyltransferase (EC 2.3.1.157, 2.3.1.4), no gene assigned.
- UTP + N-Acetyl-D-glucosamine1-phosphate <-> PPi + UDP-N-acetylglucosamine in the cytosol. UTP:N-acetyl-alpha-D-glucosamine-1-phosphate uridylyltransferase (EC 2.7.7.23), no gene assigned.
- UDP-N-acetylglucosamine <-> UDP-N-acetyl-D-mannosamine in the cytosol. UDP-N-acetyl-D-glucosamine 2-epimerase (EC 5.1.3.14), no gene assigned.
- H2O + UDP-N-acetyl-D-mannosamine -> UDP + N-Acetyl-D-mannosamine in the cytosol. rxn01953 (EC 3.1.4.-, 5.1.3.14), no gene assigned.
- UDP-N-acetylglucosamine + Phosphoenolpyruvate <-> Phosphate + H+ + UDP-N-acetylglucosamine enolpyruvate in the cytosol. Phosphoenolpyruvate:UDP-N-acetyl-D-glucosamine (EC 2.5.1.7), no gene assigned.
- NADH + H+ + UDP-N-acetylglucosamine enolpyruvate -> NAD + UDP-MurNAc in the cytosol. UDP-N-acetylmuramate:NADP+ oxidoreductase (EC 1.1.1.158), no gene assigned.
- NADPH + H+ + UDP-N-acetylglucosamine enolpyruvate -> NADP + UDP-MurNAc in the cytosol. UDP-N-acetylmuramate:NADP+ oxidoreductase (EC 1.1.1.158), no gene assigned.